L-ascorbate biosynthesis VII (plants, D-galacturonate pathway)

Organism: Boechera stricta
Source: BstrictaCyc enzyme list, placed on PMN pathways by enzyme name (computationally predicted pathway/genome database)

Identifier: PWY-8143
Pathway class: Ascorbate Biosynthesis
Expected taxonomic range: Viridiplantae
References: PMID 18460785, 9620799, 12954627, 14976233, 14466265, 13363799, 10517845, 12524550, 20691085, 21984649

Summary (from the reference record of this pathway):
General Background L-ascorbate (ascorbic acid, vitamin C) is a reducing agent and antioxidant biosynthesized by plants, eukaryotic algae, some bacteria and many, but not all vertebrates.L-ascorbate is an essential vitamin in the diet of humans, non-human primates and certain other vertebrates that cannot biosynthesize it. These species rely on mechanisms for efficient uptake and recycling of this vitamin (see pathway ascorbate recycling (cytosolic)). A deficiency of vitamin C leads to the disorder scurvy. L-ascorbate is used in the pharmaceutical industry for the production of vitamin supplements, cosmetics and therapeutic preparations. It is also used in the food, beverage and animal feed industries. Reviewed in [PMID 16516325, 17222174]. In photosynthesizing plants and eukaryotic algae L-ascorbate has roles in metabolism, electron transport, the cell cycle and responses to pathogens and abiotic stress. When coupled with its redox system, the ascorbate/glutathione cycle, L-ascorbate can effectively regulate cellular hydrogen peroxide levels (see pathway ascorbate glutathione cycle) [PMID 18460785]. Interestingly, Cyanobacteriota do not possess any of the known enzymes for ascorbate biosynthesis, and minimize photo-oxidative stress using alternative mechanisms, such as peroxiredoxins, catalases and glutathione peroxidases, suggesting that the use of ascorbate evolved after the endosymbiotic acquisition of a cyanobacterial ancestor by a non-photosynthetic eukaryote [PMID 23109712, 25768426]. Ascorbate Biosynthesis in Plants Four different pathways for the biosynthesis of L-ascorbate have been described in plants. • The first plant pathway was suggested in 1998 by Wheeler et al [PMID 9620799]. The pathway starts from GDP-α-D-mannose and proceeds via the key intermediates L-galactopyranose and L-galactono-1,4-lactone (see L-ascorbate biosynthesis I (L-galactose pathway)). • A second pathway, known as the L-gulose pathway, also starts with GDP-α-D-mannose. However, that pathway proceeds via the key intermediates L-gulopyranose and L-gulono-1,4-lactone [PMID 12954627] (see L-ascorbate biosynthesis II (plants, L-gulose pathway)). • A third pathway was described from Fragaria x ananassa (strawberry). In that pathway L-ascorbate is formed from L-galactono-1,4-lactone, as in the first pathway. However, the pathway starts from D-galacturonate, and proceeds via L-galactonate [PMID 13363799, 12524550]. Tracer and feeding studies have also shown conversion of 6-O-methyl-β-D-galacturonate to L-ascorbate. (see L-ascorbate biosynthesis VII (plants, D-galacturonate pathway)). • A fourth pathway suggested that myo-inositol can also be channeled towards the production of L-ascorbate via EC 1.13.99.1, based on the effect of overexpressing the AT4G26260 gene. According to that proposal, D-glucuronate is reduced to L-gulonate, which is converted to L-ascorbate via L-gulono-1,4-lactone [PMID 14976233] (see L-ascorbate biosynthesis VI (plants, myo-inositol pathway)). About This Pathway Back in 1953 Isherwood et al described conversion of 6-O-methyl-β-D-galacturonate to L-ascorbate in Arabidopsis thaliana [PMID 13036892, 13126085]. Radiotracer [PMID 14466265] and biochemical evidence [PMID 13363799] suggested the enzymatic reduction of derivatives of D-galacturonate to L-galactonate by plant extracts. A 1999 study that looked at the biosynthesis of L-ascorbate in Arabidopsis thaliana by incubation with a range of potential biosynthetic precursors, analogs, and inhibitors confirmed that administration of 6-O-methyl-β-D-galacturonate to cultured cells substantially increases their L-ascorbate content [PMID 10517845]. Additional evidence for the existence of this pathway came with the demonstration that overexpression of EC 1.1.1.365, from Fragaria x ananassa (strawberry) in Arabidopsis thaliana plants results in increased levels of L-ascorbate [PMID 12524550]. This pathway utilizes sugars provided by the breakdown of cell walls to form L-ascorbate. The degradation of pectin releases 6-O-methyl-β-D-galacturonate, which is converted into D-galacturonate by methyl esterase. This is supported by the observation that the high L-ascorbate content found in tomato introgression lines IL124 compared with the parental M82 seems to be due to a higher expression of a pectinesterase and two polygalacturonases [PMID 20691085]. This pathway seems to be active mainly during fruit ripening in some species. In tomato, L-ascorbate synthesis in immature green fruit is enhanced only by the supply of L-galactose, whereas in red ripened fruits by feeding with either L-galactose and D-galacturonate [PMID 21984649].

Steps:
1. D-galactopyranuronate <=> aldehydo-D-galacturonate (RXN-14753; spontaneous)
2. aldehydo-D-galacturonate + NADPH + H+ => L-galactonate + NADP+ (EC 1.1.1.365; RXN-11151)
   no enzyme is linked to this step in the database
3. L-galactonate + H+ <=> L-galactono-1,4-lactone + H2O (EC 3.1.1; RXN-11152; location: cytosol, periplasm (sensu Gram-negative Bacteria))
   no enzyme is linked to this step in the database
4. 2 oxidized c-type cytochrome + L-galactono-1,4-lactone => L-ascorbate + 2 reduced c-type cytochrome + 3 H+ (EC 1.3.2.3; GALACTONOLACTONE-DEHYDROGENASE-RXN)
   enzyme: L-galactono-1,4-lactone dehydrogenase, encoded by Bostr.18473s0159

Genes (1): Bostr.18473s0159
